# Exopolysaccharide biosynthesis - Pikeienuella piscinae
KEGG pathway hdh00543
Organism: Pikeienuella piscinae (Prokaryotes > Bacteria > Alphaproteobacteria > Pikeienuella)
Projected from a reference pathway through KEGG orthologs, so not all of it need apply to this organism.
Class: Metabolism > Glycan biosynthesis and metabolism

[Genes]
G5B40_15995: MBOAT family protein [K19294]
cysE (G5B40_03045): serine O-acetyltransferase [K00640; EC 2.3.1.30]
